Organism: Candidatus Pantoea floridensis. Proteins placed by automatic annotation (unreviewed entries).

Sub-pathway: iminoaspartate from L-aspartate (oxidase route)
Step 1 of 1: L-aspartate oxidase (EC 1.4.3.16). Genes: SAMN06273570_2902 (A0A286BWG8)
  L-aspartate + O2 = iminosuccinate + H2O2 [RHEA:25876]

Sub-pathway: nicotinate D-ribonucleotide from nicotinate
Step 1 of 1: nicotinate phosphoribosyltransferase (EC 6.3.4.21). Genes: pncB (SAMN06273570_0389, A0A286BNG4)
  5-phospho-alpha-D-ribose 1-diphosphate + nicotinate + ATP + H2O = nicotinate beta-D-ribonucleotide + ADP + phosphate + diphosphate [RHEA:36163]

Sub-pathway: deamido-NAD(+) from nicotinate D-ribonucleotide
Step 1 of 1: nicotinate-nucleotide adenylyltransferase (EC 2.7.7.18). Genes: nadD (SAMN06273570_0673, A0A286BPY7)
  nicotinate beta-D-ribonucleotide + ATP + H(+) = deamido-NAD(+) + diphosphate [RHEA:22860]

Sub-pathway: NAD(+) from deamido-NAD(+) (ammonia route)
Step 1 of 1: NAD(+) synthase (EC 6.3.1.5). Genes: nadE (SAMN06273570_0140, A0A286BM01)
  deamido-NAD(+) + NH4(+) + ATP = AMP + diphosphate + NAD(+) + H(+) [RHEA:21188]

Sub-pathway: quinolinate from iminoaspartate
Step 1 of 1: quinolinate synthase (EC 2.5.1.72). Genes: nadA (SAMN06273570_0599, A0A286BPJ6)
  iminosuccinate + dihydroxyacetone phosphate = quinolinate + phosphate + 2 H2O + H(+) [RHEA:25888]

Not placed at a step:
Other members. Genes: SAMN06273570_1088 (A0A286BRJ3)

Pathway: NAD(+) biosynthesis (cofactor biosynthesis) in Candidatus Pantoea floridensis.
